MapMan bin: RNA biosynthesis > transcriptional regulation > transcription factor (NAC)
Species: Arabidopsis thaliana
Database: MapMan bin assignment (PLAZA 5.0)
Identifier: 15.5.17
Parent bin: RNA biosynthesis > transcriptional regulation

Genes assigned to this bin (110):
- ANAC026 (NAC (No apical meristem) domain transcriptional regulator superfamily protein)
- ANAC087 (NAC domain containing protein 87)
- AT1G02210 (NAC (No Apical Meristem) domain transcriptional regulator superfamily protein)
- AT1G19040 (NAC (No Apical Meristem) domain transcriptional regulator superfamily protein)
- AT1G60240 (NAC (No Apical Meristem) domain transcriptional regulator superfamily protein)
- AT1G60300 (NAC (No Apical Meristem) domain transcriptional regulator superfamily protein)
- AT1G60340 (NAC (No Apical Meristem) domain transcriptional regulator superfamily protein)
- AT1G60380 (NAC (No Apical Meristem) domain transcriptional regulator superfamily protein)
- AT1G64100 (pentatricopeptide (PPR) repeat-containing protein)
- AT3G12910 (NAC (No Apical Meristem) domain transcriptional regulator superfamily protein)
- AT3G12977 (NAC (No Apical Meristem) domain transcriptional regulator superfamily protein)
- AT3G46565 (NAC (No apical meristem) domain transcriptional regulator superfamily protein)
- AT3G56520 (NAC (No Apical Meristem) domain transcriptional regulator superfamily protein)
- AT5G04395 (NAC transcription factor-like protein)
- AT5G18037 (NAC (No Apical Meristem) domain transcriptional regulator superfamily protein)
- ATAF1 (NAC (No Apical Meristem) domain transcriptional regulator superfamily protein)
- ATAF2 (NAC (No Apical Meristem) domain transcriptional regulator superfamily protein)
- CUC1 (NAC (No Apical Meristem) domain transcriptional regulator superfamily protein)
- CUC2 (NAC (No Apical Meristem) domain transcriptional regulator superfamily protein)
- CUC3 (NAC (No Apical Meristem) domain transcriptional regulator superfamily protein)
- FEZ (NAC (No Apical Meristem) domain transcriptional regulator superfamily protein)
- LOV1
- NAC001 (NAC domain containing protein 1)
- NAC003 (NAC domain containing protein 3)
- NAC004 (NAC domain containing protein 4)
- NAC005 (NAC domain containing protein 5)
- NAC006 (NAC domain containing protein 6)
- NAC007 (NAC 007)
- NAC010 (NAC domain containing protein 10)
- NAC011 (NAC domain containing protein 11)
- NAC012 (NAC domain containing protein 12)
- NAC014 (NAC 014)
- NAC015 (NAC domain containing protein 15)
- NAC016 (NAC domain containing protein 16)
- NAC017 (NAC domain containing protein 17)
- NAC019 (NAC domain containing protein 19)
- NAC020 (NAC domain containing protein 20)
- NAC023 (NAC domain containing protein 23)
- NAC024 (NAC domain containing protein 24)
- NAC025 (NAC domain containing protein 25)
- NAC027 (NAC domain containing protein 27)
- NAC028 (NAC domain containing protein 28)
- NAC032 (NAC domain containing protein 32)
- NAC036 (NAC domain containing protein 36)
- NAC038 (NAC domain containing protein 38)
- NAC041 (NAC domain containing protein 41)
- NAC042 (NAC domain containing protein 42)
- NAC044 (NAC domain containing protein 44)
- NAC045 (NAC domain containing protein 45)
- NAC046 (NAC domain containing protein 46)
- NAC047 (NAC domain containing protein 47)
- NAC048 (NAC domain containing protein 48)
- NAC049 (NAC domain containing protein 49)
- NAC050 (NAC domain containing protein 50)
- NAC052 (NAC domain containing protein 52)
- NAC057 (NAC domain containing protein 57)
- NAC058 (NAC domain containing protein 58)
- NAC060 (NAC domain containing protein 60)
- NAC061 (NAC domain containing protein 61)
- NAC062 (NAC domain containing protein 62)
- NAC063 (NAC domain containing protein 63)
- NAC064 (NAC domain containing protein 64)
- NAC065 (NAC domain containing protein 65)
- NAC066 (NAC domain protein 66)
- NAC067 (NAC domain containing protein 67)
- NAC069 (NAC domain containing protein 69)
- NAC070 (NAC domain containing protein 70)
- NAC071 (NAC domain containing protein 71)
- NAC073 (NAC domain containing protein 73)
- NAC074 (NAC domain containing protein 74)
- NAC075 (NAC domain containing protein 75)
- NAC076 (NAC domain containing protein 76)
- NAC080 (NAC domain containing protein 80)
- NAC082 (NAC domain containing protein 82)
- NAC083 (NAC domain containing protein 83)
- NAC084 (NAC domain containing protein 84)
- NAC085 (NAC domain containing protein 85)
- NAC086 (NAC domain containing protein 86)
- NAC088 (NAC domain containing protein 88)
- NAC089 (NAC domain containing protein 89)
- NAC090 (NAC domain containing protein 90)
- NAC093 (NAC domain containing protein 93)
- NAC094 (NAC domain containing protein 94)
- NAC095 (NAC domain containing protein 95)
- NAC096 (NAC domain containing protein 96)
- NAC097 (NAC domain containing protein 97)
- NAC099 (NAC domain containing protein 99)
- NAC1 (NAC domain containing protein 1)
- NAC100 (NAC domain containing protein 100)
- NAC101 (NAC-domain protein 101)
- NAC102 (NAC domain containing protein 102)
- NAC103 (NAC domain containing protein 103)
- NAC105 (NAC domain containing protein 105)
- NAC13 (NAC domain protein 13)
- NAC2 (NAC domain containing protein 2)
- NAC3 (NAC domain containing protein 3)
- NAC6 (NAC domain containing protein 6)
- NAM (NAC (No Apical Meristem) domain transcriptional regulator superfamily protein)
- NAP (NAC-like, activated by AP3/PI)
- NST1 (NAC (No Apical Meristem) domain transcriptional regulator superfamily protein)
- NTL8 (NTM1-like 8)
- NTL9 (NAC transcription factor-like 9)
- NTM1 (NAC with transmembrane motif1)
- RD26 (NAC (No Apical Meristem) domain transcriptional regulator superfamily protein)
- SMB (NAC (No Apical Meristem) domain transcriptional regulator superfamily protein)
- SOG1 (NAC (No Apical Meristem) domain transcriptional regulator superfamily protein)
- TIP (TCV-interacting protein)
- VND1 (vascular related NAC-domain protein 1)
- VND7 (vascular related NAC-domain protein 7)
- XND1 (xylem NAC domain 1)
